Organism: Capsella rubella
Source: PlantRegMap
Method: promoter motif matches that lie in conserved elements or pass the FunTFBS conservation filter

Targets with a functional binding site (FunTFBS) (13):
Carubv10001628m.g, Carubv10001756m.g, Carubv10003474m.g, Carubv10005034m.g, Carubv10006180m.g, Carubv10009131m.g, Carubv10009707m.g, Carubv10012902m.g, Carubv10016767m.g, Carubv10020747m.g, Carubv10023546m.g, Carubv10024338m.g, Carubv10027687m.g

Targets with a motif in a conserved element (135):
Carubv10012071m.g Carubv10000248m.g Carubv10011221m.g Carubv10010710m.g Carubv10010419m.g Carubv10009476m.g Carubv10009739m.g Carubv10023763m.g Carubv10013344m.g Carubv10002719m.g Carubv10006047m.g Carubv10003314m.g Carubv10013233m.g Carubv10002244m.g Carubv10027393m.g Carubv10018464m.g Carubv10011430m.g Carubv10018591m.g Carubv10026784m.g Carubv10026503m.g Carubv10005423m.g Carubv10014636m.g Carubv10016854m.g Carubv10014932m.g Carubv10025736m.g
Carubv10006197m.g Carubv10017961m.g Carubv10007315m.g Carubv10021921m.g Carubv10003984m.g Carubv10009392m.g Carubv10001826m.g Carubv10022732m.g Carubv10012193m.g Carubv10003870m.g Carubv10013010m.g Carubv10020272m.g Carubv10023517m.g Carubv10011033m.g Carubv10000624m.g Carubv10018936m.g Carubv10010369m.g Carubv10013911m.g Carubv10026683m.g Carubv10010698m.g Carubv10023473m.g Carubv10018592m.g Carubv10006353m.g Carubv10018192m.g Carubv10014632m.g
Carubv10016520m.g Carubv10012598m.g Carubv10009943m.g Carubv10023705m.g Carubv10005243m.g Carubv10002612m.g Carubv10014795m.g Carubv10015269m.g Carubv10002567m.g Carubv10015206m.g Carubv10023312m.g Carubv10005311m.g Carubv10003979m.g Carubv10011838m.g Carubv10017052m.g Carubv10014529m.g Carubv10025177m.g Carubv10025999m.g Carubv10019754m.g Carubv10015256m.g Carubv10019957m.g Carubv10008911m.g Carubv10005436m.g Carubv10011949m.g Carubv10014915m.g
Carubv10008413m.g Carubv10025887m.g Carubv10021827m.g Carubv10008658m.g Carubv10006042m.g Carubv10004672m.g Carubv10020512m.g Carubv10021823m.g Carubv10011867m.g Carubv10025853m.g Carubv10028388m.g Carubv10011574m.g Carubv10026978m.g Carubv10027310m.g Carubv10003159m.g Carubv10010460m.g Carubv10002996m.g Carubv10012869m.g Carubv10006709m.g Carubv10011467m.g Carubv10010304m.g Carubv10002050m.g Carubv10000175m.g Carubv10024486m.g Carubv10009327m.g
Carubv10021966m.g Carubv10008529m.g Carubv10014559m.g Carubv10017077m.g Carubv10004633m.g Carubv10025976m.g Carubv10010335m.g Carubv10020861m.g Carubv10012612m.g Carubv10013886m.g Carubv10022559m.g Carubv10005994m.g Carubv10013333m.g Carubv10006871m.g Carubv10022207m.g Carubv10013187m.g Carubv10009922m.g Carubv10013370m.g Carubv10026359m.g Carubv10013260m.g Carubv10022343m.g Carubv10021150m.g Carubv10015621m.g Carubv10018244m.g Carubv10016593m.g
Carubv10011130m.g Carubv10015319m.g Carubv10001550m.g Carubv10004438m.g Carubv10019167m.g Carubv10007207m.g Carubv10006420m.g Carubv10015738m.g Carubv10008581m.g Carubv10007866m.g

Regulon: Carubv10009926m.g targets
